Lipid metabolism > phytosterol biosynthesis > plant sterol pathway
Oryza alta, MapMan bin assignment (PLAZA 5.0)

Identifier: 5.5.1
Parent bin: Lipid metabolism > phytosterol biosynthesis
Child terms with annotated genes: Lipid metabolism > phytosterol biosynthesis > plant sterol pathway > sterol C-24 methyltransferase (5); Lipid metabolism > phytosterol biosynthesis > plant sterol pathway > obtusifoliol 14-alpha demethylase (10); Lipid metabolism > phytosterol biosynthesis > plant sterol pathway > sterol delta14 reductase (3); Lipid metabolism > phytosterol biosynthesis > plant sterol pathway > sterol delta8-delta7 isomerase (2); Lipid metabolism > phytosterol biosynthesis > plant sterol pathway > delta7-sterol C-5 desaturase (2); Lipid metabolism > phytosterol biosynthesis > plant sterol pathway > sterol delta7 reductase (2); Lipid metabolism > phytosterol biosynthesis > plant sterol pathway > sterol delta24 reductase (2); Lipid metabolism > phytosterol biosynthesis > plant sterol pathway > cyclopropylsterol isomerase (CPI) (2); Lipid metabolism > phytosterol biosynthesis > plant sterol pathway > sterol C-22 desaturase (3)

Lipid metabolism > phytosterol biosynthesis > plant sterol pathway > sterol C-24 methyltransferase (5):
GWHGAZTO090211, GWHGAZTO000379, GWHGAZTO077110, GWHGAZTO027246, GWHGAZTO022009

Lipid metabolism > phytosterol biosynthesis > plant sterol pathway > obtusifoliol 14-alpha demethylase (10):
- GWHGAZTO044615
- GWHGAZTO069668
- GWHGAZTO092117
- GWHGAZTO044614
- GWHGAZTO043741
- GWHGAZTO083761
- GWHGAZTO012221
- GWHGAZTO064248
- GWHGAZTO069667
- GWHGAZTO018052

Lipid metabolism > phytosterol biosynthesis > plant sterol pathway > sterol delta14 reductase (3):
GWHGAZTO008321, GWHGAZTO052779, GWHGAZTO060677

Lipid metabolism > phytosterol biosynthesis > plant sterol pathway > sterol delta8-delta7 isomerase (2):
GWHGAZTO087766, GWHGAZTO052926

Lipid metabolism > phytosterol biosynthesis > plant sterol pathway > delta7-sterol C-5 desaturase (2):
- GWHGAZTO041346
- GWHGAZTO053160

Lipid metabolism > phytosterol biosynthesis > plant sterol pathway > sterol delta7 reductase (2):
GWHGAZTO018368, GWHGAZTO069826

Lipid metabolism > phytosterol biosynthesis > plant sterol pathway > sterol delta24 reductase (2):
- GWHGAZTO060738
- GWHGAZTO008405

Lipid metabolism > phytosterol biosynthesis > plant sterol pathway > cyclopropylsterol isomerase (CPI) (2):
- GWHGAZTO011418
- GWHGAZTO063524

Lipid metabolism > phytosterol biosynthesis > plant sterol pathway > sterol C-22 desaturase (3):
- GWHGAZTO040657
- GWHGAZTO040659
- GWHGAZTO053829
